Pyruvate metabolism in Chlorobaculum parvum NCIB 8327
Subsystem of EMBL GEMs Chlorobaculum parvum NCIB 8327, a genome-scale metabolic model of Chlorobaculum parvum NCIB 8327. It holds 11 reactions and 9 genes.
The model file names no subsystems; reactions are grouped by the subsystem or pathway that their identifiers have in BiGG, VMH, KEGG or MetaCyc, so a group may be only a fragment of its pathway.

- Acetate + ATP <=> Acetyl phosphate + ADP in the cytosol. Acetate kinase (EC 2.7.2.15), encoded by WP_012502256.1 or WP_012502843.1.
- Acetyl-CoA + Phosphate <=> Acetyl phosphate + CoA in the cytosol. Phosphotransacetylase (EC 2.3.1.8), encoded by WP_012502252.1.
- Acetate + ATP + CoA => Acetyl-CoA + AMP + Diphosphate in the cytosol. Acetyl-CoA synthetase (EC 6.2.1.1), encoded by WP_012501793.1.
- Acetaldehyde + CoA + NAD+ <=> Acetyl-CoA + H+ + NADH in the cytosol. Acetaldehyde dehydrogenase (acetylating) (EC 1.2.1.10), encoded by WP_012502407.1.
- Acetyl-CoA + 2 H+ + 2 NADH => CoA + Ethanol + 2 NAD+ in the cytosol. Acetaldehyde dehydrogenase, encoded by WP_012502407.1.
- Ethanol + NAD+ <=> Acetaldehyde + H+ + NADH in the cytosol. Alcohol dehydrogenase (ethanol) (EC 1.1.1.71), encoded by WP_012502338.1 or WP_012502407.1 or WP_012502513.1.
- Acetaldehyde + H+ + NADH => Ethanol + NAD+ in the cytosol. Alcohol dehydrogenase  reverse rxn  acetaldehyde   ethanol (EC 1.1.1.71), encoded by WP_012502513.1.
- Reduced glutathione + D-Lactaldehyde + NAD+ <=> H+ + (R)-S-Lactoylglutathione + NADH in the cytosol. D-Lactaldehyde NAD+ oxidoreductase (glutathione-formylating), no gene assigned.
- D-Lactate + NAD+ <=> H+ + NADH + Pyruvate in the cytosol. D-lactate dehydrogenase (EC 1.1.1.28), no gene assigned.
- CoA + 2 Flavodoxin semi oxidized + Pyruvate => Acetyl-CoA + CO2 + 2 Flavodoxin reduced + H+ in the cytosol. Pyruvate synthase, encoded by WP_041466109.1.
- H+ + Oxaloacetate => CO2 + Pyruvate in the cytosol. Oxaloacetate decarboxylase (EC 4.1.1.3), encoded by WP_012502106.1.